Glyoxylate cycle in Halopseudomonas oceani

Class: Carbohydrate metabolism. Proteins placed by automatic annotation (unreviewed entries).

Sub-pathway: (S)-malate from isocitrate
Step 2 of 2: malate synthase (EC 2.3.3.9). Genes: glcB (C1949_12285, A0A2P4ETS7)
  glyoxylate + acetyl-CoA + H2O = (S)-malate + CoA + H(+) [RHEA:18181]
